Spermidine biosynthesis in Acidianus brierleyi

Class: Amine and polyamine biosynthesis. Proteins placed by automatic annotation (unreviewed entries).

Sub-pathway: spermidine from putrescine
Step 1 of 1: spermidine synthase (EC 2.5.1.16). Genes: speE (DFR85_13210, A0A2U9IHB9)
  S-adenosyl 3-(methylsulfanyl)propylamine + putrescine = S-methyl-5'-thioadenosine + spermidine + H(+) [RHEA:12721]
Step 1 of 1: spermidine synthase (EC 2.5.1.16); thermospermine synthase (EC 2.5.1.79). Genes: speE (DFR85_07285, A0A2U9IEL2)
  S-adenosyl 3-(methylsulfanyl)propylamine + putrescine = S-methyl-5'-thioadenosine + spermidine + H(+) [RHEA:12721]
  S-adenosyl 3-(methylsulfanyl)propylamine + spermidine = thermospermine + S-methyl-5'-thioadenosine + H(+) [RHEA:30515]
